A KEGG organism pathway
Organism: Corynebacterium auriscanis (Prokaryotes > Bacteria > Actinomycetota > Corynebacterium)
The steps and any description are KEGG's general ones. This genome's genes are matched to them by orthology.
Only part of this genome's gene assignments is listed here.

## Reactions
- L-Methionine => S-Adenosyl-L-methionine. Orthophosphate + Diphosphate + S-Adenosyl-L-methionine <=> ATP + L-Methionine + H2O (R00177, EC 2.5.1.6). Catalysed by S-adenosylmethionine synthetase: metK (CAURIC_05555).
- cis-beta-D-Glucosyl-2-hydroxycinnamate => cis-2-Hydroxycinnamate. cis-beta-D-Glucosyl-2-hydroxycinnamate + H2O <=> cis-2-Hydroxycinnamate + D-Glucose (R04998, EC 3.2.1.21). Catalysed by beta-glucosidase: bglA (CAURIC_10940).

This pathway is Biosynthesis of various plant secondary metabolites - Corynebacterium auriscanis.
KEGG pathway caus00999
Class: Metabolism > Biosynthesis of other secondary metabolites
